Cell cycle - Caulobacter - Anaplasma platys
KEGG pathway aplt04112
Organism: Anaplasma platys (Prokaryotes > Bacteria > Alphaproteobacteria > Anaplasma)
Derived from the reference map by orthology, which does not show that the pathway is active here.
Class: Cellular Processes > Cell growth and death

## Interactions and regulation (reference wiring, genes placed by orthology)
  Key: -> activation, -| inhibition, => induced expression, =| repressed expression, --- binding, -+- dissociation, ..> indirect effect, -/- lost interaction, ... state change.
  rcsC_2 -> pleD (phosphorylation)
  dnaA => dnaC
  the complex of clpP + clpX -| ctrA
  ctrA => ftsQ; ftsZ; ftsA; pleD

## Genes
  clpP (ANPL_03510): ATP-dependent Clp protease proteolytic subunit [K01358; EC 3.4.21.92]
  dnaA (ANPL_03010): chromosomal replication initiator protein DnaA [K02313]
  dnaC (ANPL_01385): replicative DNA helicase [K02314; EC 5.6.2.3]
  pleD (ANPL_02125): response regulator PleD [K02488; EC 2.7.7.65]
  ftsZ (ANPL_00005): cell division protein FtsZ [K03531]
  clpX (ANPL_03505): ATP-dependent Clp protease ATP-binding subunit ClpX [K03544]
  ftsQ (ANPL_00910): cell division protein FtsQ [K03589]
  ftsA (ANPL_04050): cell division protein FtsA [K03590]
  ANPL_01520: aspartyl protease family protein [K06985]
  rcsC_2 (ANPL_03440): sensor histidine kinase RcsC [K07716; EC 2.7.13.3]
  mmpA (ANPL_04120): metalloprotease MmpA [K11749; EC 3.4.24.-]
  ctrA (ANPL_03935): cell cycle response regulator CtrA [K13584]
